# Ubiquinone and other terpenoid-quinone biosynthesis - Bradyrhizobium ottawaense
KEGG pathway bot00130
Organism: Bradyrhizobium ottawaense (Prokaryotes > Bacteria > Alphaproteobacteria > Bradyrhizobium)
The steps and any description are KEGG's general ones. This genome's genes are matched to them by orthology.
Class: Metabolism > Metabolism of cofactors and vitamins

Ubiquinone (UQ), also called coenzyme Q, and plastoquinone (PQ) are electron carriers in oxidative phosphorylation and photosynthesis, respectively. The quinoid nucleus of ubiquinone is derived from the shikimate pathway; 4-hydroxybenzoate is directly formed from chorismate in bacteria, while it can be formed from either chorismate or tyrosine in yeast. The following biosynthesis of terpenoid moiety involves reactions of prenylation, decarboxylation, and three hydroxylations alternating with three methylations. The order of these reactions are somewhat different between bacteria and yeast. Phylloquinone (vitamin K1), menaquinone (vitamin K2), and tocopherol (vitamin E) are fat-soluble vitamins. Phylloquinone is a compound present in all photosynthetic plants serving as a cofactor for photosystem I-mediated electron transport. Menaquinone is an obligatory component of the electron-transfer pathway in bacteria.

Ubiquinone biosynthesis, prokaryotes, chorismate (+ polyprenyl-PP) => ubiquinol (module M00117, partly present)
(1) Chorismate <=> 4-Hydroxybenzoate. Reaction R01302. No gene is listed for this step.
(2) 4-Hydroxybenzoate + all-trans-Polyprenyl diphosphate => 4-Hydroxy-3-polyprenylbenzoate. all-trans-Polyprenyl diphosphate + 4-Hydroxybenzoate <=> 4-Hydroxy-3-polyprenylbenzoate + Diphosphate (R05000, EC 2.5.1.39). Catalysed by 4-hydroxybenzoate polyprenyltransferase: ubiA (CIT37_17590).
(3) 4-Hydroxy-3-polyprenylbenzoate => 2-Polyprenylphenol. 2-Polyprenylphenol + CO2 <=> 4-Hydroxy-3-polyprenylbenzoate (R04985, EC 4.1.1.98). Catalysed by 4-hydroxy-3-polyprenylbenzoate decarboxylase: CIT37_22710; flavin prenyltransferase: CIT37_36565, CIT37_22705.
(4) 2-Polyprenylphenol => 2-Polyprenyl-6-hydroxyphenol. Reaction R08768. No gene is listed for this step.
(5) 2-Polyprenyl-6-hydroxyphenol => 2-Polyprenyl-6-methoxyphenol. 2-Polyprenyl-6-hydroxyphenol + S-Adenosyl-L-methionine <=> 2-Polyprenyl-6-methoxyphenol + S-Adenosyl-L-homocysteine (R08769, EC 2.1.1.222). Catalysed by 2-polyprenyl-6-hydroxyphenyl methylase / 3-demethylubiquinone-9 3-methyltransferase: ubiG (CIT37_13685).
(6) 2-Polyprenyl-6-methoxyphenol => 2-Methoxy-6-all-trans-polyprenyl-1,4-benzoquinol. 2-Polyprenyl-6-methoxyphenol + Oxygen <=> 2-Methoxy-6-all-trans-polyprenyl-1,4-benzoquinol + H2O (R12658, EC 1.14.13.-). Catalysed by 2-octaprenyl-6-methoxyphenol hydroxylase: CIT37_11380, CIT37_30960.
(7) 2-Methoxy-6-all-trans-polyprenyl-1,4-benzoquinol => 5-Methoxy-2-methyl-3-(all-trans-polyprenyl)benzene-1,4-diol. S-Adenosyl-L-methionine + 2-Methoxy-6-all-trans-polyprenyl-1,4-benzoquinol <=> S-Adenosyl-L-homocysteine + 5-Methoxy-2-methyl-3-(all-trans-polyprenyl)benzene-1,4-diol (R09737, EC 2.1.1.201). Catalysed by demethylmenaquinone methyltransferase / 2-methoxy-6-polyprenyl-1,4-benzoquinol methylase: ubiE (CIT37_10450).
(8) 5-Methoxy-2-methyl-3-(all-trans-polyprenyl)benzene-1,4-diol => 3-Demethylubiquinol. Reaction R12067. No gene is listed for this step.
(9) 3-Demethylubiquinol => Ubiquinol. S-Adenosyl-L-methionine + 3-Demethylubiquinol <=> S-Adenosyl-L-homocysteine + Ubiquinol (R12657, EC 2.1.1.64). Catalysed by 2-polyprenyl-6-hydroxyphenyl methylase / 3-demethylubiquinone-9 3-methyltransferase: ubiG.

Further reactions
* Demethylmenaquinol => Menaquinol. Demethylmenaquinol + S-Adenosyl-L-methionine <=> Menaquinol + S-Adenosyl-L-homocysteine (R09736, EC 2.1.1.163). Catalysed by demethylmenaquinone methyltransferase / 2-methoxy-6-polyprenyl-1,4-benzoquinol methylase: ubiE.
* Phylloquinone => Phylloquinol. Phylloquinone + NADH + H+ <=> Phylloquinol + NAD+ (R03816, EC 1.6.5.2). Catalysed by NAD(P)H dehydrogenase (quinone): wrbA (CIT37_17370), CIT37_28575.
* Menaquinone => Menaquinol. Menaquinone + H+ + NADH <=> Menaquinol + NAD+ (R02964, EC 1.6.5.2). Catalysed by NAD(P)H dehydrogenase (quinone): wrbA, CIT37_28575.
* 3-(4-Hydroxyphenyl)pyruvate => Homogentisate. 3-(4-Hydroxyphenyl)pyruvate + Oxygen <=> Homogentisate + CO2 (R02521, EC 1.13.11.27). Catalysed by 4-hydroxyphenylpyruvate dioxygenase: hppD (CIT37_12760).
* 4-Hydroxybenzoyl-CoA => 4-Hydroxybenzoate. 4-Hydroxybenzoyl-CoA + H2O <=> 4-Hydroxybenzoate + CoA (R01301, EC 3.1.2.23). Catalysed by 4-hydroxybenzoyl-CoA thioesterase: CIT37_06585.
* 2-Polyprenyl-6-methoxyphenol + Oxygen <=> 2-Polyprenyl-6-methoxy-1,4-benzoquinone + H2O (R08773, EC 1.14.13.-). Catalysed by 2-octaprenyl-6-methoxyphenol hydroxylase: CIT37_11380, CIT37_30960.
* 2-Polyprenyl-6-methoxy-1,4-benzoquinone + S-Adenosyl-L-methionine <=> 2-Polyprenyl-3-methyl-6-methoxy-1,4-benzoquinone + S-Adenosyl-L-homocysteine (R08774). Catalysed by demethylmenaquinone methyltransferase / 2-methoxy-6-polyprenyl-1,4-benzoquinol methylase: ubiE.

Compounds on the reference map, across all species
L-Tyrosine; 4-Hydroxybenzoate; p-Coumaroyl-CoA; Chorismate; Geranyl diphosphate; Geranylgeranyl diphosphate; Ubiquinol; Ubiquinone; trans-Cinnamate; Homogentisate; 4-Coumarate; Menaquinone; Isochorismate; 3-(4-Hydroxyphenyl)pyruvate; Phylloquinone; alpha-Tocopherol; gamma-Tocopherol; 2-Succinylbenzoate; 4-Hydroxybenzoyl-CoA; 2-Succinylbenzoyl-CoA; Phylloquinol; 1,4-Dihydroxy-2-naphthoate; (R)-3-(4-Hydroxyphenyl)lactate; 4-(beta-D-Glucosyloxy)benzoate; all-trans-Nonaprenyl diphosphate; Phytyl diphosphate; 2-Polyprenylphenol; (1R,6R)-6-Hydroxy-2-succinylcyclohexa-2,4-diene-1-carboxylate; Menaquinol; all-trans-Polyprenyl diphosphate; 4-Hydroxy-3-polyprenylbenzoate; Vitamin K1 epoxide; Spirodilactone; Geranylhydroquinone; 2-Phytyl-1,4-naphthoquinone; delta-Tocopherol; beta-Tocopherol; alpha-Tocotrienol; beta-Tocotrienol; gamma-Tocotrienol; delta-Tocotrienol; 1,4-Dihydroxy-2-naphthoyl-CoA; 2-Methyl-6-phytylquinol; 2,3-Dimethyl-5-phytylquinol; 2-Succinyl-5-enolpyruvyl-6-hydroxy-3-cyclohexene-1-carboxylate; Plastoquinol-9; Futalosine; Dehypoxanthine futalosine; Cyclic dehypoxanthine futalosine; 1,4-Dihydroxy-6-naphthoate; Shikonin; 2-Polyprenyl-6-hydroxyphenol; 2-Polyprenyl-6-methoxyphenol; 3,4-Dihydroxy-5-polyprenylbenzoate; 3-Methoxy-4-hydroxy-5-polyprenylbenzoate; 2-Polyprenyl-3-methyl-6-methoxy-1,4-benzoquinone; 2-Polyprenyl-3-methyl-5-hydroxy-6-methoxy-1,4-benzoquinone; 2-Methyl-6-solanyl-1,4-benzoquinol; Geranyl-hydroxybenzoate; 3''-Hydroxy-geranylhydroquinone; Deoxyshikonin; Dihydroechinofuran; Dihydroshikonofuran; Demethylmenaquinol; 2-Methoxy-6-all-trans-polyprenyl-1,4-benzoquinol; 5-Methoxy-2-methyl-3-(all-trans-polyprenyl)benzene-1,4-diol; 2,3-Epoxymenaquinone; 6-Geranylgeranyl-2-methylbenzene-1,4-diol; 6-Geranylgeranyl-2,3-dimethylbenzene-1,4-diol; 3-[(1-Carboxyvinyl)oxy]benzoate; 6-Amino-6-deoxyfutalosine; Demethylphylloquinol; 3-Demethylubiquinol; 2-Carboxy-1,4-naphthoquinone

Related pathways
* Oxidative phosphorylation; Phenylalanine, tyrosine and tryptophan biosynthesis; Terpenoid backbone biosynthesis
